Peptidoglycan recycling in Pseudoalteromonas ruthenica

Class: Cell wall biogenesis. Proteins placed by automatic annotation (unreviewed entries).

Member: anhydro-N-acetylmuramic acid kinase (EC 2.7.1.170). Genes: anmK (TW72_16760, A0A0F4PN78)
  1,6-anhydro-N-acetyl-beta-muramate + ATP + H2O = N-acetyl-D-muramate 6-phosphate + ADP + H(+) [RHEA:24952]
Member: N-acetylmuramic acid 6-phosphate etherase (EC 4.2.1.126). Genes: murQ (TW72_14725, A0A0F4PNV8)
  N-acetyl-D-muramate 6-phosphate + H2O = N-acetyl-D-glucosamine 6-phosphate + (R)-lactate [RHEA:26410]
Member: UDP-N-acetylmuramate L-alanyl-gamma-D-glutamyl-meso-2,6-diaminoheptanedioate ligase (EC 6.3.2.45). Genes: mpl (TW72_02740, A0A0F4Q5P0)
  UDP-N-acetyl-alpha-D-muramate + L-alanyl-gamma-D-glutamyl-meso-2,6-diaminopimelate + ATP = UDP-N-acetyl-alpha-D-muramoyl-L-alanyl-gamma-D-glutamyl-meso-2,6-diaminopimelate + ADP + phosphate + H(+) [RHEA:29563]
